Spermidine biosynthesis in Thiohalophilus thiocyanatoxydans

Class: Amine and polyamine biosynthesis. Proteins placed by automatic annotation (unreviewed entries).

Sub-pathway: spermidine from putrescine
Step 1 of 1: spermidine synthase (EC 2.5.1.16). Genes: speE (EDC23_2821, A0A4V3H3B3)
  S-adenosyl 3-(methylsulfanyl)propylamine + putrescine = S-methyl-5'-thioadenosine + spermidine + H(+) [RHEA:12721]
